Organism: Utricularia gibba
Source: MapMan bin assignment (PLAZA 5.0)

Genes assigned to this bin (3):
- unitig_0.g160
- unitig_746.g26750
- unitig_899.g15234

MapMan bin: Protein biosynthesis > ribosome biogenesis > large ribosomal subunit (LSU) > LSU proteome > component RPL14
Identifier: 17.1.2.1.15
Parent bin: Protein biosynthesis > ribosome biogenesis > large ribosomal subunit (LSU) > LSU proteome
